Pathway: beta-Lactam resistance - Pseudomonas parafulva
KEGG pathway ppv01501
Organism: Pseudomonas parafulva (Prokaryotes > Bacteria > other Gammaproteobacteria > Pseudomonas)
Genes are placed on KEGG's reference pathway by orthology. The organism may not use every step.
Class: Human Diseases > Drug resistance: antimicrobial

[Interactions and regulation (reference wiring, genes placed by orthology)]
NJ69_12485 [oprD] activates beta-Lactam antibiotics.
beta-Lactam antibiotics inhibits NJ69_20145 [mrcA], NJ69_15645 [mrdA]/NJ69_07540 [mrdA], NJ69_13620 [ftsI] and the complex of NJ69_07590 [acrB]/NJ69_13080 [acrB] + NJ69_07595 [acrA]/NJ69_13075 [acrA] + NJ69_21265 [tolC]/NJ69_08315 [oprM]/NJ69_13085 [oprM].
beta-Lactam antibiotics indirectly activates NJ69_13500 [ampG].
NJ69_13500 [ampG] indirectly activates NJ69_10475 [nagZ].
ampC inhibits beta-Lactam antibiotics.
NJ69_15285 [penP] inhibits beta-Lactam antibiotics.

[Genes]
NJ69_12485: porin [K18093; EC 3.4.21.-]
NJ69_13500: permease [K08218]
NJ69_10475: beta-hexosaminidase [K01207; EC 3.2.1.52]
ampC (NJ69_06100): beta-lactamase/D-alanine carboxypeptidase [K01467; EC 3.5.2.6]
NJ69_15285: hypothetical protein [K17836; EC 3.5.2.6]
NJ69_07595: RND transporter [K03585]
NJ69_13075: antibiotic transporter [K03585]
NJ69_07590: acriflavine resistance protein B [K18138]
NJ69_13080: multidrug transporter [K18138]
NJ69_08315: multidrug transporter [K18139]
NJ69_13085: multidrug transporter [K18139]
NJ69_21265: channel protein TolC [K12340]
NJ69_20145: peptidase [K05366; EC 2.4.99.28, 3.4.16.4]
NJ69_15645: penicillin-binding protein 2 [K05515; EC 3.4.16.4]
NJ69_07540: penicillin-binding protein 2 [K05515; EC 3.4.16.4]
NJ69_13620: cell division protein [K03587; EC 3.4.16.4]
